Pathway: Glycerophospholipid metabolism - Aptenodytes forsteri (emperor penguin)
KEGG pathway afor00564
Organism: Aptenodytes forsteri (emperor penguin) (Eukaryotes > Animals > Birds > other Neoaves)
The steps and any description are KEGG's general ones. This genome's genes are matched to them by orthology.
Class: Metabolism > Lipid metabolism

## Phosphatidylcholine (PC) biosynthesis, choline => PC (module M00090, complete in this genome)
1) Choline => Choline phosphate. ATP + Choline <=> ADP + Choline phosphate (R01021, EC 2.7.1.32). Catalysed by choline/ethanolamine kinase: CHKA (103896221).
2) Choline phosphate => CDP-choline. CTP + Choline phosphate <=> Diphosphate + CDP-choline (R01890, EC 2.7.7.15). Catalysed by choline-phosphate cytidylyltransferase: PCYT1B (103896995), PCYT1A (103901467).
3) CDP-choline => Phosphatidylcholine. CDP-choline + 1,2-Diacyl-sn-glycerol <=> CMP + Phosphatidylcholine (R01321, EC 2.7.8.2). Catalysed by diacylglycerol cholinephosphotransferase: CHPT1 (103906498); choline/ethanolamine phosphotransferase: CEPT1 (103901048).

## Phosphatidylcholine (PC) biosynthesis, PE => PC (module M00091, complete in this genome)
1) Phosphatidylethanolamine => Phosphatidyl-N-methylethanolamine. S-Adenosyl-L-methionine + Phosphatidylethanolamine <=> S-Adenosyl-L-homocysteine + Phosphatidyl-N-methylethanolamine (R02056, EC 2.1.1.17). Catalysed by phosphatidylethanolamine/phosphatidyl-N-methylethanolamine N-methyltransferase: PEMT (103904907).
2) Phosphatidyl-N-methylethanolamine => Phosphatidyl-N-dimethylethanolamine. S-Adenosyl-L-methionine + Phosphatidyl-N-methylethanolamine <=> S-Adenosyl-L-homocysteine + Phosphatidyl-N-dimethylethanolamine (R03424, EC 2.1.1.71). Catalysed by phosphatidylethanolamine/phosphatidyl-N-methylethanolamine N-methyltransferase: PEMT.
3) Phosphatidyl-N-dimethylethanolamine => Phosphatidylcholine. S-Adenosyl-L-methionine + Phosphatidyl-N-dimethylethanolamine <=> S-Adenosyl-L-homocysteine + Phosphatidylcholine (R01320, EC 2.1.1.71). Catalysed by phosphatidylethanolamine/phosphatidyl-N-methylethanolamine N-methyltransferase: PEMT.

## Phosphatidylethanolamine (PE) biosynthesis, ethanolamine => PE (module M00092, complete in this genome)
1) Ethanolamine => Ethanolamine phosphate. ATP + Ethanolamine <=> ADP + Ethanolamine phosphate (R01468, EC 2.7.1.82). Catalysed by ethanolamine kinase: ETNK2 (103893699), ETNK1 (103898688); choline/ethanolamine kinase: CHKA.
2) Ethanolamine phosphate => CDP-ethanolamine. CTP + Ethanolamine phosphate <=> Diphosphate + CDP-ethanolamine (R02038, EC 2.7.7.14). Catalysed by ethanolamine-phosphate cytidylyltransferase: PCYT2 (103898994).
3) CDP-ethanolamine => Phosphatidylethanolamine. CDP-ethanolamine + 1,2-Diacyl-sn-glycerol <=> CMP + Phosphatidylethanolamine (R02057, EC 2.7.8.1). Catalysed by ethanolaminephosphotransferase: SELENOI (103895517), 103904206; choline/ethanolamine phosphotransferase: CEPT1.

## Phosphatidylethanolamine (PE) biosynthesis, PA => PS => PE (module M00093, partly present)
1) Phosphatidate => CDP-diacylglycerol. CTP + Phosphatidate <=> Diphosphate + CDP-diacylglycerol (R01799, EC 2.7.7.41). Catalysed by phosphatidate cytidylyltransferase: CDS2 (103894425), CDS1 (103899754).
2) CDP-diacylglycerol => Phosphatidylserine. Reaction R01800. No gene is listed for this step.
3) Phosphatidylserine => Phosphatidylethanolamine. Phosphatidylserine <=> Phosphatidylethanolamine + CO2 (R02055, EC 4.1.1.65). Catalysed by phosphatidylserine decarboxylase: PISD (103899514).

## Further reactions
  Choline => Acetylcholine. Acetyl-CoA + Choline <=> CoA + Acetylcholine (R01023, EC 2.3.1.6). Catalysed by choline O-acetyltransferase: CHAT (103901934).
  Choline phosphate => Choline. Choline phosphate + H2O <=> Choline + Orthophosphate (R06871, EC 3.1.3.75). Catalysed by phosphoethanolamine/phosphocholine phosphatase: PHOSPHO1 (103905950).
  Phosphatidylcholine => Phosphatidate. Phosphatidylcholine + H2O <=> Phosphatidate + Choline (R01310, EC 3.1.4.4). Catalysed by phospholipase D1/2: PLD1 (103899991); phospholipase D3/4: PLD3 (103900089), PLD4 (103900242).
  Phosphatidate => 1,2-Diacyl-sn-glycerol. Phosphatidate + H2O <=> 1,2-Diacyl-sn-glycerol + Orthophosphate (R02239, EC 3.1.3.4). Catalysed by phospholipid phosphatase: PLPP1 (103893431), PLPP2 (103899340), PLPP3 (103905752); phosphatidate phosphatase LPIN: LPIN3 (103895831), LPIN1 (103895850), LPIN2 (103902991); diacylglycerol diphosphate phosphatase / phosphatidate phosphatase: PLPP5 (103897104), PLPP4 (103897926).
  1,2-Diacyl-sn-glycerol => Phosphatidate. ATP + 1,2-Diacyl-sn-glycerol <=> ADP + Phosphatidate (R02240, EC 2.7.1.107). Catalysed by diacylglycerol kinase (ATP): DGKH (103895907), DGKZ (103897490), DGKB (103900373), 103903089, DGKD (103903156), 103903412, DGKQ (103903791), DGKE (103905882), DGKI (103906437).
  Phosphatidylcholine => 1-Acyl-sn-glycero-3-phosphocholine. Phosphatidylcholine + H2O <=> 1-Acyl-sn-glycero-3-phosphocholine + Fatty acid (R01315, EC 3.1.1.4). Catalysed by secretory phospholipase A2: PLA2G12A (103894289), PLA2G12B (103895494), 103900920, PLA2G1B (103905794), 103907419, 103907422, 103907483, 103907543; phospholipase B1, membrane-associated: PLB1 (103902649); cytosolic phospholipase A2: PLA2G4A (103895484), 103897513, 103897514, PLA2G4E (103897515), 103897516, PLA2G4F (103897517), 103897561, 103897563, 103897564, 103897565; calcium-independent phospholipase A2: PLA2G6 (103907745).
  1-Acyl-sn-glycero-3-phosphocholine => Phosphatidylcholine. Acyl-CoA + 1-Acyl-sn-glycero-3-phosphocholine <=> CoA + Phosphatidylcholine (R01318, EC 2.3.1.23). Catalysed by lysophosphatidylcholine acyltransferase / lyso-PAF acetyltransferase: LPCAT2 (103896870), LPCAT1 (103899696); lysophospholipid acyltransferase 5: LPCAT3 (103905458).
  Phosphatidylcholine => 1-Acyl-sn-glycero-3-phosphocholine. Phosphatidylcholine + Sterol <=> 1-Acyl-sn-glycero-3-phosphocholine + Steryl ester (R02114, EC 2.3.1.43). Catalysed by lecithin-cholesterol acyltransferase: LCAT (103908397).
  1-Acyl-sn-glycero-3-phosphocholine => sn-Glycero-3-phosphocholine. 1-Acyl-sn-glycero-3-phosphocholine + H2O <=> sn-Glycero-3-phosphocholine + Fatty acid (R02746, EC 3.1.1.5). Catalysed by lysophospholipase I: LYPLA1 (103907210); lysophospholipase III: PLA2G15 (103896875); phospholipase B1, membrane-associated: PLB1; lysophospholipid hydrolase: 103894327, PNPLA7 (103902546).
  sn-Glycero-3-phosphocholine => sn-Glycerol 3-phosphate + Choline. sn-Glycero-3-phosphocholine + H2O <=> Choline + sn-Glycerol 3-phosphate (R01030, EC 3.1.4.2). Catalysed by glycerophosphocholine phosphodiesterase GPCPD1: GPCPD1 (103901668).
  sn-Glycerol 3-phosphate <=> Glycerone phosphate. sn-Glycerol 3-phosphate + NAD+ <=> Glycerone phosphate + NADH + H+ (R00842, EC 1.1.1.8). Catalysed by glycerol-3-phosphate dehydrogenase (NAD+): GPD1 (103894920), GPD1L (103906670), 103908593.
  Glycerone phosphate => Acylglycerone phosphate. Acyl-CoA + Glycerone phosphate <=> CoA + Acylglycerone phosphate (R01013, EC 2.3.1.42). Catalysed by glyceronephosphate O-acyltransferase: GNPAT (103901007).
  1-Acyl-sn-glycerol 3-phosphate => Phosphatidate. Phosphatidate + CoA <=> 1-Acyl-sn-glycerol 3-phosphate + Acyl-CoA (R02241, EC 2.3.1.51). Catalysed by lysophosphatidate acyltransferase: 103896523, AGPAT2 (103900072), 103906050; lysocardiolipin and lysophospholipid acyltransferase: LCLAT1 (103904178); lysophospholipid acyltransferase 1/2: MBOAT1 (103894554), MBOAT2 (103895890); lysophosphatidic acid acyltransferase / lysophosphatidylinositol acyltransferase: AGPAT3 (103902023), AGPAT4 (103907772); lysophosphatidiate acyltransferase: AGPAT5 (103906623).
  sn-Glycerol 3-phosphate <=> Glycerone phosphate. sn-Glycerol 3-phosphate + FAD <=> Glycerone phosphate + FADH2 (R00848, EC 1.1.5.3). Catalysed by glycerol-3-phosphate dehydrogenase: GPD2 (103893867).
  sn-Glycerol 3-phosphate => 1-Acyl-sn-glycerol 3-phosphate. sn-Glycerol 3-phosphate + Acyl-CoA <=> 1-Acyl-sn-glycerol 3-phosphate + CoA (R00851, EC 2.3.1.15). Catalysed by glycerol-3-phosphate O-acyltransferase 1/2: GPAM (103897734); glycerol-3-phosphate O-acyltransferase 3/4: GPAT4 (103897999), 103899726, 103899727.
  CDP-glycerol => sn-Glycerol 3-phosphate. CDP-glycerol + H2O <=> CMP + sn-Glycerol 3-phosphate (R00855, EC 3.6.1.16). Catalysed by manganese-dependent ADP-ribose/CDP-alcohol diphosphatase: ADPRM (103899677).
  Phosphatidylcholine => Phosphatidylserine. Phosphatidylcholine + L-Serine <=> Phosphatidylserine + Choline (R07377). Catalysed by phosphatidylserine synthase 1: PTDSS1 (103895776).
  Phosphatidylserine => 2-Acyl-sn-glycero-3-phosphoserine. Phosphatidylserine + H2O <=> 2-Acyl-sn-glycero-3-phosphoserine + Fatty acid (R04034, EC 3.1.1.111). Catalysed by phosphatidylserine sn-1 acylhydrolase: PLA1A (103895063).
  2-Acyl-sn-glycero-3-phosphocholine => sn-Glycero-3-phosphocholine. 2-Acyl-sn-glycero-3-phosphocholine + H2O <=> sn-Glycero-3-phosphocholine + Fatty acid (R02747, EC 3.1.1.5). Catalysed by lysophospholipase II: LYPLA2 (103896387); phospholipase B1, membrane-associated: PLB1; lysophospholipid hydrolase: 103894327, PNPLA7.
  Phosphatidylethanolamine => Phosphatidate. Phosphatidylethanolamine + H2O <=> Ethanolamine + Phosphatidate (R02051, EC 3.1.4.4). Catalysed by phospholipase D1/2: PLD1; phospholipase D3/4: PLD3, PLD4.
  Phosphatidylethanolamine => Ethanolamine phosphate + 1,2-Diacyl-sn-glycerol. Phosphatidylethanolamine + H2O <=> 1,2-Diacyl-sn-glycerol + Ethanolamine phosphate (R02052, EC 3.1.4.62). Catalysed by sphingomyelin synthase / ceramide phosphoethanolamine synthase / phosphatidylethanolamine phospholipase C: SGMS2 (103894232), SGMS1 (103895485); ceramide phosphoethanolamine synthase / phosphatidylethanolamine phospholipase C: SAMD8 (103897581).
  Ethanolamine phosphate => Acetaldehyde. Ethanolamine phosphate + H2O <=> Acetaldehyde + Ammonia + Orthophosphate (R00748, EC 4.2.3.2). Catalysed by ethanolamine-phosphate phospho-lyase: ETNPPL (103894236).
  Ethanolamine phosphate => Ethanolamine. Ethanolamine phosphate + H2O <=> Ethanolamine + Orthophosphate (R06870, EC 3.1.3.75). Catalysed by phosphoethanolamine/phosphocholine phosphatase: PHOSPHO1.
  Phosphatidylethanolamine => 1-Acyl-sn-glycero-3-phosphoethanolamine. Phosphatidylethanolamine + H2O <=> 1-Acyl-sn-glycero-3-phosphoethanolamine + Fatty acid (R02053, EC 3.1.1.4). Catalysed by secretory phospholipase A2: PLA2G12A, PLA2G12B, 103900920, PLA2G1B, 103907419, 103907422, 103907483, 103907543; phospholipase B1, membrane-associated: PLB1; cytosolic phospholipase A2: PLA2G4A, 103897513, 103897514, PLA2G4E, 103897516, PLA2G4F, 103897561, 103897563, 103897564, 103897565; calcium-independent phospholipase A2: PLA2G6.
  1-Acyl-sn-glycero-3-phosphoethanolamine => sn-Glycero-3-phosphoethanolamine. 1-Acyl-sn-glycero-3-phosphoethanolamine + H2O <=> Fatty acid + sn-Glycero-3-phosphoethanolamine (R03416, EC 3.1.1.5). Catalysed by lysophospholipase I: LYPLA1; phospholipase B1, membrane-associated: PLB1; lysophospholipid hydrolase: 103894327, PNPLA7.
  sn-Glycero-3-phosphoethanolamine => Ethanolamine + sn-Glycerol 3-phosphate. sn-Glycero-3-phosphoethanolamine + H2O <=> Ethanolamine + sn-Glycerol 3-phosphate (R01470, EC 3.1.4.2). Catalysed by glycerophosphocholine phosphodiesterase GPCPD1: GPCPD1.
  1-Acyl-sn-glycero-3-phosphoethanolamine => Phosphatidylethanolamine. Phosphatidylethanolamine + CoA <=> 1-Acyl-sn-glycero-3-phosphoethanolamine + Acyl-CoA (R04480, EC 2.3.1.23). Catalysed by lysophospholipid acyltransferase 5: LPCAT3; lysophospholipid acyltransferase 1/2: MBOAT1, MBOAT2.
  2-Acyl-sn-glycero-3-phosphoethanolamine => sn-Glycero-3-phosphoethanolamine. 2-Acyl-sn-glycero-3-phosphoethanolamine + H2O <=> Fatty acid + sn-Glycero-3-phosphoethanolamine (R03417, EC 3.1.1.5). Catalysed by lysophospholipase II: LYPLA2; phospholipase B1, membrane-associated: PLB1; lysophospholipid hydrolase: 103894327, PNPLA7.
  Phosphatidylethanolamine => Phosphatidylserine. Phosphatidylethanolamine + L-Serine <=> Phosphatidylserine + Ethanolamine (R07376, EC 2.7.8.29). Catalysed by phosphatidylserine synthase 2: PTDSS2 (103906280).
  CDP-diacylglycerol => Phosphatidylglycerophosphate. CDP-diacylglycerol + sn-Glycerol 3-phosphate <=> CMP + Phosphatidylglycerophosphate (R01801, EC 2.7.8.5). Catalysed by CDP-diacylglycerol---glycerol-3-phosphate 3-phosphatidyltransferase: PGS1 (103899048).
  CDP-diacylglycerol + Phosphatidylglycerol => Cardiolipin. Phosphatidylglycerol + CDP-diacylglycerol <=> Cardiolipin + CMP (R02030, EC 2.7.8.41). Catalysed by cardiolipin synthase (CMP-forming): CRLS1 (103901673).
  Monolysocardiolipin => Cardiolipin. Acyl-CoA + Monolysocardiolipin <=> CoA + Cardiolipin (R09037, EC 2.3.1.-). Catalysed by lysocardiolipin and lysophospholipid acyltransferase: LCLAT1.
  1-Acylglycerophosphoinositol => 1-Phosphatidyl-D-myo-inositol. Acyl-CoA + 1-Acylglycerophosphoinositol <=> CoA + 1-Phosphatidyl-D-myo-inositol (R09034, EC 2.3.1.-). Catalysed by lysocardiolipin and lysophospholipid acyltransferase: LCLAT1; lysophosphatidic acid acyltransferase / lysophosphatidylinositol acyltransferase: AGPAT3, AGPAT4.
  1-Acyl-sn-glycero-3-phosphoserine => Phosphatidylserine. Acyl-CoA + 1-Acyl-sn-glycero-3-phosphoserine <=> CoA + Phosphatidylserine (R09035, EC 2.3.1.-). Catalysed by lysophospholipid acyltransferase 5: LPCAT3; lysophospholipid acyltransferase 1/2: MBOAT1, MBOAT2.
  1-Acyl-sn-glycero-3-phosphoglycerol => Phosphatidylglycerol. Acyl-CoA + 1-Acyl-sn-glycero-3-phosphoglycerol <=> CoA + Phosphatidylglycerol (R09036, EC 2.3.1.-). Catalysed by lysophosphatidylcholine acyltransferase / lyso-PAF acetyltransferase: LPCAT2, LPCAT1; lysocardiolipin and lysophospholipid acyltransferase: LCLAT1; lysophosphatidylglycerol acyltransferase 1: LPGAT1 (103899175).

## Compounds on the reference map, across all species
Acyl-CoA; L-Serine; Acetaldehyde; sn-Glycerol 3-phosphate; Glycerone phosphate; Choline; Phosphatidylcholine; Ethanolamine; CDP-diacylglycerol; CDP-choline; Phosphatidylglycerol; Ethanolamine phosphate; Phosphatidylethanolamine; Phosphatidate; CDP-glycerol; CDP-ethanolamine; Choline phosphate; sn-Glycerol 1-phosphate; 1,2-Diacyl-sn-glycerol; sn-Glycero-3-phosphocholine; 1-Acyl-sn-glycerol 3-phosphate; 1-Phosphatidyl-D-myo-inositol; N-Methylethanolamine phosphate; sn-Glycero-3-phosphoethanolamine; Phosphatidyl-N-methylethanolamine; Acetylcholine; Phosphatidylserine; Acylglycerone phosphate; 1-Acylglycerophosphoinositol; L-Serine-phosphoethanolamine; Phosphatidylglycerophosphate; 2-Acyl-sn-glycerol 3-phosphate; 1-Acyl-sn-glycero-3-phosphocholine; 2-Acyl-sn-glycero-3-phosphocholine; Phosphatidyl-N-dimethylethanolamine; 1-Acyl-sn-glycero-3-phosphoethanolamine; 3-(O-Geranylgeranyl)-sn-glycerol 1-phosphate; 2,3-Bis-(O-geranylgeranyl)-sn-glycerol 1-phosphate; 2-Acyl-sn-glycero-3-phosphoethanolamine; 2-Acyl-sn-glycero-3-phosphoserine; Aminoacyl-phosphatidylglycerol; Cardiolipin; Triethanolamine; Diethanolamine; Phosphodimethylethanolamine; CDP-2,3-bis-(O-geranylgeranyl)-sn-glycerol; 1-Acyl-sn-glycero-3-phosphoserine; 1-Acyl-sn-glycero-3-phosphoglycerol; Monolysocardiolipin; Diacylglycerylhomoserine; Diacylglyceryl-N,N,N-trimethylhomoserine; 2,3-Bis-(O-geranylgeranyl)-sn-glycero-1-phospho-L-serine; 2,3-Bis-(O-phytanyl)-sn-glycerol 1-phosphate; Heptaprenylglyceryl phosphate; Heptaprenylglycerol; Diacetylheptaprenylglycerol

## Modules complete in this genome
  Phosphatidylcholine (PC) biosynthesis, choline => PC (M00090)
  Phosphatidylcholine (PC) biosynthesis, PE => PC (M00091)
  Phosphatidylethanolamine (PE) biosynthesis, ethanolamine => PE (M00092)

## Related pathways
  Glycolysis / Gluconeogenesis; Glycine, serine and threonine metabolism; Glycerolipid metabolism; Inositol phosphate metabolism; Glycosylphosphatidylinositol (GPI)-anchor biosynthesis; Ether lipid metabolism; Pyruvate metabolism
